# Benzoate degradation - Nocardiopsis gilva
KEGG pathway ngv00362
Organism: Nocardiopsis gilva (Prokaryotes > Bacteria > Actinomycetota > Nocardiopsis)
The steps and any description are KEGG's general ones. This genome's genes are matched to them by orthology.
Class: Metabolism > Xenobiotics biodegradation and metabolism

[Reactions]
  2-Hydroxycyclohexane-1-carbonyl-CoA => 2-Oxocyclohexane-1-carbonyl-CoA. 2-Hydroxycyclohexane-1-carbonyl-CoA + NAD+ <=> 2-Oxocyclohexane-1-carbonyl-CoA + NADH + H+ (R05582, EC 1.1.1.-). Catalysed by 2-hydroxycyclohexanecarboxyl-CoA dehydrogenase: CDO52_09520.
  2-Oxo-2,3-dihydrofuran-5-acetate => 3-Oxoadipate. 2-Oxo-2,3-dihydrofuran-5-acetate + H2O <=> 3-Oxoadipate (R02991, EC 3.1.1.24). Catalysed by 3-oxoadipate enol-lactonase: pcaD (CDO52_19890), CDO52_03500, CDO52_13190.
  3-Oxoadipyl-CoA => Succinyl-CoA + Acetyl-CoA. Succinyl-CoA + Acetyl-CoA <=> CoA + 3-Oxoadipyl-CoA (R00829, EC 2.3.1.16). Catalysed by acetyl-CoA acyltransferase: CDO52_17980.
  3,4-Dihydroxybenzoate => 3-Carboxy-cis,cis-muconate. 3,4-Dihydroxybenzoate + Oxygen <=> 3-Carboxy-cis,cis-muconate (R01631, EC 1.13.11.3). Catalysed by protocatechuate 3,4-dioxygenase, alpha subunit: pcaG (CDO52_19880); protocatechuate 3,4-dioxygenase, beta subunit: pcaH (CDO52_19875).
  3-Carboxy-cis,cis-muconate => 2-Carboxy-2,5-dihydro-5-oxofuran-2-acetate. 2-Carboxy-2,5-dihydro-5-oxofuran-2-acetate <=> 3-Carboxy-cis,cis-muconate (R03307, EC 5.5.1.2). Catalysed by 3-carboxy-cis,cis-muconate cycloisomerase: pcaB (CDO52_19885).
  2-Carboxy-2,5-dihydro-5-oxofuran-2-acetate <=> 2-Oxo-2,3-dihydrofuran-5-acetate. 2-Carboxy-2,5-dihydro-5-oxofuran-2-acetate <=> 2-Oxo-2,3-dihydrofuran-5-acetate + CO2 (R03470, EC 4.1.1.44). Catalysed by 4-carboxymuconolactone decarboxylase: CDO52_23655, pcaC (CDO52_19895).
  Parapyruvate => Pyruvate. Parapyruvate <=> 2 Pyruvate (R00008, EC 4.1.3.17). Catalysed by 4-hydroxy-4-methyl-2-oxoglutarate aldolase: CDO52_13455.
  4-Hydroxybenzoate <=> 3,4-Dihydroxybenzoate. 4-Hydroxybenzoate + Oxygen + NADPH + H+ <=> 3,4-Dihydroxybenzoate + NADP+ + H2O (R01298, EC 1.14.13.2). Catalysed by p-hydroxybenzoate 3-monooxygenase: CDO52_19900.
  3-Hydroxypimeloyl-CoA => 3-Oxopimeloyl-CoA. 3-Hydroxypimeloyl-CoA + NAD+ <=> 3-Oxopimeloyl-CoA + NADH + H+ (R05305, EC 1.1.1.35). Catalysed by 3-hydroxyacyl-CoA dehydrogenase / enoyl-CoA hydratase / 3-hydroxybutyryl-CoA epimerase: CDO52_07320.
  3-Oxopimeloyl-CoA => Glutaryl-CoA. 3-Oxopimeloyl-CoA + CoA <=> Glutaryl-CoA + Acetyl-CoA (R05586, EC 2.3.1.16). Catalysed by acetyl-CoA acyltransferase: CDO52_17980.
  Glutaryl-CoA => Crotonoyl-CoA. Glutaryl-CoA + Electron-transferring flavoprotein <=> Crotonoyl-CoA + Reduced electron-transferring flavoprotein + CO2 (R02488, EC 1.3.8.6). Catalysed by glutaryl-CoA dehydrogenase: CDO52_01715, CDO52_11855.
  Crotonoyl-CoA => (S)-3-Hydroxybutanoyl-CoA. (S)-3-Hydroxybutanoyl-CoA <=> Crotonoyl-CoA + H2O (R03026, EC 4.2.1.17). Catalysed by enoyl-CoA hydratase: CDO52_22630; 3-hydroxyacyl-CoA dehydrogenase / enoyl-CoA hydratase / 3-hydroxybutyryl-CoA epimerase: CDO52_07320.
  (S)-3-Hydroxybutanoyl-CoA => Acetoacetyl-CoA. (S)-3-Hydroxybutanoyl-CoA + NADP+ <=> Acetoacetyl-CoA + NADPH + H+ (R01976, EC 1.1.1.157). Catalysed by 3-hydroxybutyryl-CoA dehydrogenase: CDO52_23070, CDO52_16540.
  Acetoacetyl-CoA => Acetyl-CoA. 2 Acetyl-CoA <=> CoA + Acetoacetyl-CoA (R00238, EC 2.3.1.16, 2.3.1.9). Catalysed by acetyl-CoA C-acetyltransferase: CDO52_10805, CDO52_06585, CDO52_22765, CDO52_23030, CDO52_05245; acetyl-CoA acyltransferase: CDO52_17980.
  4-Carboxy-4-hydroxy-2-oxoadipate <=> Oxaloacetate + Pyruvate (R00350, EC 4.1.3.17). Catalysed by 4-hydroxy-4-methyl-2-oxoglutarate aldolase: CDO52_13455.
